Phosphatidylglycerol biosynthesis in Alligator sinensis

Class: Phospholipid metabolism. Proteins placed by automatic annotation (unreviewed entries).

Sub-pathway: phosphatidylglycerol from CDP-diacylglycerol
Step 1 of 2: CDP-diacylglycerol--glycerol-3-phosphate 1-phosphatidyltransferase (EC 2.7.8.5). Genes: PGS1 (A0A1U8DKW9)
  a CDP-1,2-diacyl-sn-glycerol + sn-glycerol 3-phosphate = a 1,2-diacyl-sn-glycero-3-phospho-(1'-sn-glycero-3'-phosphate) + CMP + H(+) [RHEA:12593]
